RNA biosynthesis > DNA-dependent RNA polymerase (Pol) complexes > Pol II catalytic components > subunit 2
Ceratophyllum demersum, MapMan bin assignment (PLAZA 5.0)

Identifier: 15.1.2.2
Parent bin: RNA biosynthesis > DNA-dependent RNA polymerase (Pol) complexes > Pol II catalytic components

Genes assigned to this bin (2):
- CDE05G2987
- CDE11G0080
